# beta-Lactam resistance - Adlercreutzia hattorii
KEGG pathway ahat01501
Organism: Adlercreutzia hattorii (Prokaryotes > Bacteria > Actinomycetota > Adlercreutzia)
Genes are placed on KEGG's reference pathway by orthology. The organism may not use every step.
Class: Human Diseases > Drug resistance: antimicrobial

## Interactions and regulation (reference wiring, genes placed by orthology)
- beta-Lactam antibiotics inhibits ADCFC_04670 [mrcA], ADCFC_14440 [mrdA] and ADCFC_09410 [ftsI].

## Genes
- ADCFC_22840: LysR family transcriptional regulator [K01207; EC 3.2.1.52]
- ADCFC_04670: hypothetical protein [K05366; EC 2.4.99.28, 3.4.16.4]
- ADCFC_14440: GNAT family acetyltransferase [K05515; EC 3.4.16.4]
- ADCFC_09410: hypothetical protein [K03587; EC 3.4.16.4]
